A KEGG organism pathway
Organism: Acinetobacter piscicola (Prokaryotes > Bacteria > other Gammaproteobacteria > Acinetobacter)
Genes are placed on KEGG's reference pathway by orthology. The organism may not use every step.
Only part of this genome's gene assignments is listed here.

[Reactions]
  Chloroacetic acid => Glycolate. Chloroacetic acid + H2O <=> Glycolate + Hydrochloric acid (R05287, EC 3.8.1.2). Catalysed by 2-haloacid dehalogenase: ACDW34_11060.
  4-Chlorocatechol => 3-Chloro-cis,cis-muconate. 4-Chlorocatechol + Oxygen <=> 3-Chloro-cis,cis-muconate (R04258, EC 1.13.11.1). Catalysed by catechol 1,2-dioxygenase: catA (ACDW34_10255), catA (ACDW34_10635).
  Tetrachlorocatechol => Tetrachloro-cis,cis-muconate. Tetrachlorocatechol + Oxygen <=> Tetrachloro-cis,cis-muconate (R09134, EC 1.13.11.1). Catalysed by catechol 1,2-dioxygenase: catA.

The pathway described above: Chlorocyclohexane and chlorobenzene degradation - Acinetobacter piscicola
KEGG pathway apis00361
Class: Metabolism > Xenobiotics biodegradation and metabolism
